Pathway: Tyrosine metabolism - Brugia malayi (filaria)
KEGG pathway bmy00350
Organism: Brugia malayi (filaria) (Eukaryotes > Animals > other Ecdysozoa > Nematodes)
Projected from a reference pathway through KEGG orthologs, so not all of it need apply to this organism.
Only part of this genome's gene assignments is listed here.
Class: Metabolism > Amino acid metabolism

Catecholamine biosynthesis, tyrosine => dopamine => noradrenaline => adrenaline (module M00042, partly present)
1. L-Tyrosine => 3,4-Dihydroxy-L-phenylalanine. L-Tyrosine + Oxygen <=> 3,4-Dihydroxy-L-phenylalanine + H2O (R00731, EC 1.14.18.1). Catalysed by tyrosinase: Bm3483 (BM_BM3483). Alternatively: Tetrahydrobiopterin + L-Tyrosine + Oxygen <=> 3,4-Dihydroxy-L-phenylalanine + Dihydrobiopterin + H2O (R01815, EC 1.14.16.2). Catalysed by tyrosine 3-monooxygenase: Bma-cat-2 (BM_BM4930).
2. 3,4-Dihydroxy-L-phenylalanine => Dopamine. 3,4-Dihydroxy-L-phenylalanine <=> Dopamine + CO2 (R02080, EC 4.1.1.28). Catalysed by aromatic-L-amino-acid/L-tryptophan decarboxylase: Bma-basl-1 (BM_BM1969).
3. Dopamine => L-Noradrenaline. Reaction R02535.
4. L-Noradrenaline => L-Adrenaline. Reaction R02533.

Further reactions
* L-Tyrosine <=> 3-(4-Hydroxyphenyl)pyruvate. L-Tyrosine + 2-Oxoglutarate <=> 3-(4-Hydroxyphenyl)pyruvate + L-Glutamate (R00734, EC 2.6.1.1). Catalysed by aspartate aminotransferase, cytoplasmic: Bma-got-1.2 (BM_BM5467).
* 3-(4-Hydroxyphenyl)pyruvate => Homogentisate. 3-(4-Hydroxyphenyl)pyruvate + Oxygen <=> Homogentisate + CO2 (R02521, EC 1.13.11.27). Catalysed by 4-hydroxyphenylpyruvate dioxygenase: Bm2502 (BM_BM2502).
* 5,6-Dihydroxyindole => Indole-5,6-quinone. 2 5,6-Dihydroxyindole + Oxygen <=> 2 Indole-5,6-quinone + 2 H2O (R04884, EC 1.14.18.1). Catalysed by tyrosinase: Bm3483.
* L-Tyrosine => Tyramine. L-Tyrosine <=> Tyramine + CO2 (R00736, EC 4.1.1.28). Catalysed by aromatic-L-amino-acid/L-tryptophan decarboxylase: Bma-basl-1.
* 3-Fumarylpyruvate => Pyruvate + Fumarate. 3-Fumarylpyruvate + H2O <=> Fumarate + Pyruvate (R01085, EC 3.7.1.5). Catalysed by acylpyruvate hydrolase: Bma-fahd-1 (BM_BM13864).
* L-Tyrosine => Dopaquinone. 3,4-Dihydroxy-L-phenylalanine + L-Tyrosine + Oxygen <=> Dopaquinone + 3,4-Dihydroxy-L-phenylalanine + H2O (R02078, EC 1.14.18.1). Catalysed by tyrosinase: Bm3483.
* 3-(4-Hydroxyphenyl)pyruvate <=> 2-Hydroxy-3-(4-hydroxyphenyl)propenoate (R03342, EC 5.3.2.1). Catalysed by phenylpyruvate tautomerase: Bma-mif-1 (BM_BM6870).
* 3,4-Dihydroxyphenylethyleneglycol <=> 3,4-Dihydroxymandelaldehyde. 3,4-Dihydroxyphenylethyleneglycol + NAD+ <=> 3,4-Dihydroxymandelaldehyde + NADH + H+ (R04880, EC 1.1.1.1). Catalysed by S-(hydroxymethyl)glutathione dehydrogenase / alcohol dehydrogenase: Bm4674 (BM_BM4674).

Other genes on the map
* Bma-tdc-1 (BM_BM4724): tyrosine decarboxylase [K22329; EC 4.1.1.25]
